Gluconeogenesis in Sphingomonas sinipercae

Class: Carbohydrate biosynthesis. Proteins placed by automatic annotation (unreviewed entries).

Member: glucose-6-phosphate isomerase (EC 5.3.1.9). Genes: pgi (G7078_05770, A0A6G7ZN39)
  alpha-D-glucose 6-phosphate = beta-D-fructose 6-phosphate [RHEA:11816]
Member: triose-phosphate isomerase (EC 5.3.1.1). Genes: tpiA (G7078_05115, A0A6G7ZMT3)
  D-glyceraldehyde 3-phosphate = dihydroxyacetone phosphate [RHEA:18585]
Member: phosphoenolpyruvate carboxykinase (ATP) (EC 4.1.1.49). Genes: pckA (G7078_05215, A0A6G7ZMX5)
  oxaloacetate + ATP = phosphoenolpyruvate + ADP + CO2 [RHEA:18617]
